Organism: Massilia horti. Proteins placed by automatic annotation (unreviewed entries).

Sub-pathway: L-cysteine from L-serine
Step 2 of 2: cysteine synthase (EC 2.5.1.47). Genes: cysK (E4O92_19465, A0A4Y9SQW5), cysM (E4O92_03850, A0A4Y9T984)
  O-acetyl-L-serine + hydrogen sulfide = L-cysteine + acetate [RHEA:14829]

Pathway: L-cysteine biosynthesis (amino-acid biosynthesis) in Massilia horti.
